# Protein homeostasis > proteolysis > metallopeptidase activities > M3-class metalloprotease

Organism: Daucus carota
Source: MapMan bin assignment (PLAZA 5.0)

Genes assigned to this bin (6):
- DCAR_010514
- DCAR_018091
- DCAR_021620
- DCAR_021641
- DCAR_025863
- DCAR_026485

Identifier: 19.4.5.1
Parent bin: Protein homeostasis > proteolysis > metallopeptidase activities
